Clusters of the STRING functional association network
Organism: Lactuca sativa

Eukaryotic translation initiation factor 2B complex: LSAT_8X115661, LSAT_5X36241, LSAT_6X96941, LSAT_2X32160, LSAT_1X39161
Mixed, incl. G-box-binding factor-like, and The RING-variant domain is a C4HC3 zinc-finger like motif found in a number of cellular and viral proteins. Some of these proteins have been shown both in vivo and in vitro to have ubiquitin E3 ligase activity.: LSAT_4X117001, LSAT_5X39020, LSAT_9X25261, LSAT_8X36201, LSAT_8X35700, LSAT_2X127600
CID8-like protein, RNA recognition motif 1, and Protein of unknown function DUF3755: LSAT_2X60681, LSAT_9X50120, LSAT_9X15841, LSAT_3X108261, LSAT_0X3940, LSAT_3X110561
Mixed, incl. Disordered region downstream of MFMR, and K+ potassium transporter: LSAT_9X62400, LSAT_4X88281, LSAT_4X33560, LSAT_7X90381, LSAT_9X77540
Mixed, incl. Protein ENHANCED DISEASE RESISTANCE 2, C-terminal, and Development/cell death domain: LSAT_8X55141, LSAT_9X66461, LSAT_3X20180, LSAT_3X6081, LSAT_5X175620, LSAT_6X5060, LSAT_5X170140, LSAT_6X67920, LSAT_4X158461, LSAT_0X1880, LSAT_0X15880, LSAT_6X85341, LSAT_1X80061, LSAT_4X10341, LSAT_4X180241
Mixed, incl. Protein ENHANCED DISEASE RESISTANCE 2, C-terminal, and Protein oxidation: LSAT_9X66461, LSAT_3X20180, LSAT_3X6081, LSAT_5X175620, LSAT_6X5060, LSAT_4X158461, LSAT_0X1880, LSAT_6X85341, LSAT_1X80061, LSAT_4X10341
Protein ENHANCED DISEASE RESISTANCE 2, C-terminal, and Conserved hypothetical protein CHP01589, plant: LSAT_9X66461, LSAT_6X5060, LSAT_6X85341, LSAT_1X80061, LSAT_4X10341
Mixed, incl. PAP_fibrillin, and Cyanobacterial aminoacyl-tRNA synthetase, CAAD domain: LSAT_8X55221, LSAT_6X44081, LSAT_2X15080, LSAT_9X124300, LSAT_4X138241, LSAT_5X146061, LSAT_7X15681, LSAT_5X160100, LSAT_5X90820, LSAT_2X40021, LSAT_1X75001, LSAT_3X47561, LSAT_3X46200, LSAT_0X22321, LSAT_8X152220, LSAT_7X50001, LSAT_5X46341, LSAT_1X80860, LSAT_5X176900, LSAT_4X33541, LSAT_4X136121, LSAT_9X118261, LSAT_9X118240, LSAT_2X65240, LSAT_2X65200, LSAT_9X57221, LSAT_6X79440, LSAT_9X19861, LSAT_3X40720, LSAT_2X78460, LSAT_1X105200, LSAT_5X1780, LSAT_5X61061, LSAT_9X55340, LSAT_4X95980, LSAT_6X13341, LSAT_3X28081, LSAT_2X47761, LSAT_7X10320, LSAT_3X139861, LSAT_1X76981, LSAT_9X84000, LSAT_4X4020, LSAT_2X126481, LSAT_4X62881, LSAT_1X130700, LSAT_1X104560, LSAT_1X35260, LSAT_8X6901, LSAT_8X75341, LSAT_6X112740, LSAT_1X89341, LSAT_4X31280
Mostly uncharacterized, incl. Cyanobacterial aminoacyl-tRNA synthetase, CAAD domain, and CP12 domain: LSAT_8X55221, LSAT_2X15080, LSAT_9X124300, LSAT_5X146061, LSAT_7X15681, LSAT_5X160100, LSAT_1X75001, LSAT_3X47561, LSAT_3X46200, LSAT_0X22321, LSAT_8X152220, LSAT_7X50001, LSAT_5X46341, LSAT_1X80860, LSAT_5X176900, LSAT_4X33541, LSAT_4X136121, LSAT_9X118261, LSAT_9X118240, LSAT_2X65240, LSAT_2X65200, LSAT_9X57221, LSAT_6X79440, LSAT_9X19861, LSAT_3X40720, LSAT_2X78460, LSAT_1X105200, LSAT_5X1780, LSAT_9X55340, LSAT_4X95980, LSAT_6X13341, LSAT_3X28081, LSAT_2X47761, LSAT_7X10320, LSAT_3X139861, LSAT_1X76981, LSAT_9X84000, LSAT_4X4020, LSAT_2X126481, LSAT_1X130700, LSAT_1X104560, LSAT_1X35260, LSAT_8X6901, LSAT_6X112740, LSAT_1X89341
Mixed, incl. Cyanobacterial aminoacyl-tRNA synthetase, CAAD domain, and ArgJ beta chain, C-terminal domain: LSAT_8X55221, LSAT_2X15080, LSAT_9X124300, LSAT_5X146061, LSAT_7X15681, LSAT_3X47561, LSAT_3X46200, LSAT_0X22321, LSAT_7X50001, LSAT_5X46341, LSAT_4X33541, LSAT_2X65240, LSAT_2X65200, LSAT_9X57221, LSAT_9X19861, LSAT_3X40720, LSAT_2X78460, LSAT_1X105200, LSAT_9X55340, LSAT_3X28081, LSAT_3X139861, LSAT_9X84000, LSAT_1X104560, LSAT_1X35260, LSAT_8X6901, LSAT_6X112740
Mixed, incl. Cyanobacterial aminoacyl-tRNA synthetase, CAAD domain, and Protein CHAPERONE-LIKE PROTEIN OF POR1-like: LSAT_9X124300, LSAT_5X146061, LSAT_3X47561, LSAT_3X46200, LSAT_0X22321, LSAT_7X50001, LSAT_5X46341, LSAT_4X33541, LSAT_2X65240, LSAT_2X65200, LSAT_9X57221, LSAT_9X19861, LSAT_3X40720, LSAT_2X78460, LSAT_3X139861, LSAT_9X84000, LSAT_1X35260, LSAT_8X6901
Mixed, incl. Cyanobacterial aminoacyl-tRNA synthetase, CAAD domain, and Protein CHAPERONE-LIKE PROTEIN OF POR1-like: LSAT_5X146061, LSAT_3X47561, LSAT_4X33541, LSAT_2X65240, LSAT_2X65200, LSAT_9X57221, LSAT_9X19861, LSAT_3X40720, LSAT_2X78460, LSAT_3X139861, LSAT_1X35260, LSAT_8X6901
Mixed, incl. Protein CHAPERONE-LIKE PROTEIN OF POR1-like, and Membrane bending: LSAT_5X146061, LSAT_3X47561, LSAT_4X33541, LSAT_2X65240, LSAT_9X19861, LSAT_2X78460, LSAT_3X139861
Mixed, incl. Nucleoid-associated protein YbaB/EbfC family, and Chloroplast import apparatus Tic20-like: LSAT_9X124300, LSAT_3X46200, LSAT_7X50001, LSAT_5X46341, LSAT_9X84000
Mixed, incl. PAM68-like, and S-layer homology domain: LSAT_8X55221, LSAT_2X15080, LSAT_1X105200, LSAT_9X55340, LSAT_3X28081, LSAT_6X112740
Mixed, incl. Plastid-lipid-associated protein, and CGLD27-like: LSAT_5X160100, LSAT_1X75001, LSAT_8X152220, LSAT_1X80860, LSAT_5X176900, LSAT_4X136121, LSAT_9X118261, LSAT_9X118240, LSAT_6X79440, LSAT_5X1780, LSAT_6X13341, LSAT_7X10320, LSAT_1X76981, LSAT_4X4020, LSAT_1X89341
Mixed, incl. Plastid-lipid-associated protein, and BAAT / Acyl-CoA thioester hydrolase C terminal: LSAT_5X160100, LSAT_1X75001, LSAT_8X152220, LSAT_9X118261, LSAT_9X118240, LSAT_6X79440, LSAT_5X1780, LSAT_7X10320, LSAT_1X76981, LSAT_4X4020
Plastid-lipid-associated protein, and BAAT / Acyl-CoA thioester hydrolase C terminal: LSAT_5X160100, LSAT_9X118261, LSAT_9X118240, LSAT_6X79440, LSAT_7X10320
Mixed, incl. CGLD27-like, and PGAP1-like protein: LSAT_1X80860, LSAT_5X176900, LSAT_4X136121, LSAT_6X13341, LSAT_1X89341
PAP_fibrillin: LSAT_4X138241, LSAT_2X40021, LSAT_5X61061, LSAT_4X62881, LSAT_8X75341, LSAT_4X31280
Mixed, incl. Cytochrome b6f complex assembly, and Nucleoid organization: LSAT_7X58320, LSAT_3X33800, LSAT_5X79481, LSAT_7X91800, LSAT_3X104821, LSAT_1X96940, LSAT_8X133381, LSAT_2X133120, LSAT_5X190081, LSAT_0X30101, LSAT_8X153721
Mixed, incl. Nucleoid organization: LSAT_7X58320, LSAT_5X79481, LSAT_1X96940, LSAT_8X133381, LSAT_0X30101
BT1 family: LSAT_7X68861, LSAT_1X1820, LSAT_1X92020, LSAT_4X85000, LSAT_9X64780, LSAT_7X109440, LSAT_9X46060, LSAT_3X25561, LSAT_3X22800, LSAT_3X38921, LSAT_7X83541, LSAT_8X67220, LSAT_9X53361
BT1 family: LSAT_4X85000, LSAT_9X64780, LSAT_9X46060, LSAT_3X22800, LSAT_3X38921, LSAT_7X83541, LSAT_8X67220
Oligosaccharyltransferase complex, and Oligosaccharyl transferase activity: LSAT_8X65321, LSAT_8X92540, LSAT_1X121441, LSAT_5X182920, LSAT_4X881, LSAT_5X143841, LSAT_2X17401, LSAT_3X45301, LSAT_3X19181, LSAT_2X12320, LSAT_2X112401, LSAT_0X13201, LSAT_0X19201, LSAT_3X29240, LSAT_3X29780, LSAT_7X27941, LSAT_7X47961, LSAT_7X47981, LSAT_8X125920, LSAT_9X27880, LSAT_4X74620, LSAT_9X41821, LSAT_5X127161, LSAT_4X144441, LSAT_6X80060, LSAT_4X80500, LSAT_3X130020, LSAT_7X55181, LSAT_3X102840, LSAT_3X107020, LSAT_8X96701, LSAT_6X55401, LSAT_4X58721, LSAT_7X37040
Mostly uncharacterized, incl. PspA/IM30, and Photoprotection: LSAT_5X51241, LSAT_6X101660, LSAT_7X14460, LSAT_6X85860, LSAT_5X157440, LSAT_2X136280, LSAT_3X128800, LSAT_8X150960, LSAT_4X56141, LSAT_4X115760, LSAT_9X3701, LSAT_1X75300, LSAT_9X15961, LSAT_8X116220, LSAT_8X26121, LSAT_7X109080, LSAT_9X46261, LSAT_5X164920, LSAT_9X5780, LSAT_9X42101, LSAT_3X25780, LSAT_2X109921, LSAT_9X74980, LSAT_1X92961, LSAT_9X37260, LSAT_6X7620, LSAT_8X9340, LSAT_9X110080, LSAT_3X141021, LSAT_8X38401, LSAT_4X48440, LSAT_1X99340, LSAT_5X174581, LSAT_6X68641
Mixed, incl. PspA/IM30, and Photoprotection: LSAT_5X51241, LSAT_6X101660, LSAT_7X14460, LSAT_2X136280, LSAT_8X150960, LSAT_4X56141, LSAT_4X115760, LSAT_1X75300, LSAT_9X15961, LSAT_8X116220, LSAT_8X26121, LSAT_7X109080, LSAT_9X46261, LSAT_5X164920, LSAT_9X5780, LSAT_9X42101, LSAT_3X25780, LSAT_2X109921, LSAT_9X74980, LSAT_9X37260, LSAT_8X9340, LSAT_9X110080, LSAT_8X38401, LSAT_4X48440, LSAT_1X99340, LSAT_5X174581, LSAT_6X68641
Mixed, incl. PspA/IM30, and Photosystem II assembly: LSAT_5X51241, LSAT_6X101660, LSAT_8X150960, LSAT_4X115760, LSAT_8X26121, LSAT_9X46261, LSAT_5X164920, LSAT_9X5780, LSAT_9X42101, LSAT_9X74980, LSAT_9X37260, LSAT_8X9340, LSAT_9X110080, LSAT_1X99340
Mixed, incl. Low psii accumulation1 / Rep27, and Photosystem II repair: LSAT_8X150960, LSAT_9X46261, LSAT_9X5780, LSAT_9X42101, LSAT_9X74980, LSAT_8X9340
Oligosaccharyltransferase complex, and Oligosaccharyl transferase activity: LSAT_8X65321, LSAT_8X92540, LSAT_1X121441, LSAT_5X182920, LSAT_4X881, LSAT_5X143841, LSAT_2X17401, LSAT_3X19181, LSAT_2X12320, LSAT_2X112401, LSAT_3X29240, LSAT_3X29780, LSAT_7X27941, LSAT_7X47961, LSAT_7X47981, LSAT_9X27880, LSAT_9X41821, LSAT_4X144441, LSAT_6X80060, LSAT_4X80500, LSAT_7X55181, LSAT_3X102840, LSAT_3X107020, LSAT_8X96701, LSAT_4X58721, LSAT_7X37040
PspA/IM30, and OBG-type GTPase: LSAT_5X51241, LSAT_8X26121, LSAT_5X164920, LSAT_9X37260, LSAT_9X110080, LSAT_1X99340
Oligosaccharyltransferase complex, and Oligosaccharyl transferase activity: LSAT_8X65321, LSAT_8X92540, LSAT_1X121441, LSAT_5X182920, LSAT_4X881, LSAT_5X143841, LSAT_2X17401, LSAT_3X19181, LSAT_2X12320, LSAT_2X112401, LSAT_3X29240, LSAT_3X29780, LSAT_7X47961, LSAT_7X47981, LSAT_9X41821, LSAT_4X144441, LSAT_6X80060, LSAT_4X80500, LSAT_3X107020, LSAT_8X96701, LSAT_4X58721
Mixed, incl. Protein PROTON GRADIENT REGULATION 5, and NADPH dehydrogenase activity: LSAT_7X14460, LSAT_2X136280, LSAT_4X56141, LSAT_1X75300, LSAT_8X116220, LSAT_7X109080, LSAT_3X25780, LSAT_2X109921, LSAT_8X38401, LSAT_4X48440, LSAT_5X174581, LSAT_6X68641
Protein PROTON GRADIENT REGULATION 5, and NADPH dehydrogenase activity: LSAT_7X14460, LSAT_4X56141, LSAT_1X75300, LSAT_8X38401, LSAT_6X68641
Mixed, incl. Regulation of fatty acid oxidation, and Peroxiredoxin-like 2A/B/C: LSAT_2X136280, LSAT_8X116220, LSAT_7X109080, LSAT_2X109921, LSAT_5X174581
Oligosaccharyltransferase complex, and Oligosaccharyl transferase STT3 subunit: LSAT_8X92540, LSAT_1X121441, LSAT_5X182920, LSAT_5X143841, LSAT_2X17401, LSAT_3X19181, LSAT_2X12320, LSAT_2X112401, LSAT_3X29240, LSAT_3X29780, LSAT_9X41821, LSAT_4X144441, LSAT_6X80060, LSAT_8X96701, LSAT_4X58721
Mixed, incl. Heteropolysaccharide binding, and Protein of unknown function DUF4079: LSAT_5X157440, LSAT_3X128800, LSAT_9X3701, LSAT_1X92961, LSAT_3X141021
Mixed, incl. Phosphoenolpyruvate transport, and PGR5-like protein 1: LSAT_6X23680, LSAT_8X77160, LSAT_8X166701, LSAT_6X25640, LSAT_5X145360, LSAT_4X84921, LSAT_6X81741, LSAT_7X73300, LSAT_5X97440, LSAT_8X110401, LSAT_3X30240, LSAT_9X11980, LSAT_9X11960, LSAT_6X93360, LSAT_4X165120, LSAT_2X91600, LSAT_6X8180, LSAT_5X68661, LSAT_8X1701, LSAT_1X27241, LSAT_1X27161, LSAT_1X7940, LSAT_2X35940, LSAT_8X89141, LSAT_3X138380, LSAT_5X14941, LSAT_4X9621, LSAT_7X99401, LSAT_1X31080, LSAT_1X31041, LSAT_6X78800, LSAT_6X113601
Mixed, incl. Phosphoenolpyruvate transport, and PGR5-like protein 1: LSAT_6X23680, LSAT_8X166701, LSAT_6X25640, LSAT_5X145360, LSAT_4X84921, LSAT_6X81741, LSAT_8X110401, LSAT_3X30240, LSAT_9X11980, LSAT_9X11960, LSAT_6X93360, LSAT_4X165120, LSAT_2X91600, LSAT_6X8180, LSAT_5X68661, LSAT_8X1701, LSAT_1X27241, LSAT_1X27161, LSAT_1X7940, LSAT_2X35940, LSAT_5X14941, LSAT_4X9621, LSAT_1X31080, LSAT_1X31041, LSAT_6X78800, LSAT_6X113601
Mixed, incl. PGR5-like protein 1, and Phosphoenolpyruvate transport: LSAT_8X166701, LSAT_6X25640, LSAT_5X145360, LSAT_4X84921, LSAT_6X81741, LSAT_8X110401, LSAT_3X30240, LSAT_4X165120, LSAT_6X8180, LSAT_5X68661, LSAT_8X1701, LSAT_1X27241, LSAT_1X27161, LSAT_5X14941, LSAT_1X31041, LSAT_6X78800, LSAT_6X113601
